Pathway: Glycine, serine and threonine metabolism - Clostridium acetobutylicum EA 2018
KEGG pathway cay00260
Organism: Clostridium acetobutylicum EA 2018 (Prokaryotes > Bacteria > Clostridia > Clostridium)
Derived from the reference map by orthology, which does not show that the pathway is active here.
Class: Metabolism > Amino acid metabolism

Serine is derived from 3-phospho-D-glycerate, an intermediate of glycolysis, and glycine is derived from serine. Threonine is an essential amino acid, which animals cannot synthesize. In bacteria and plants, threonine is derived from aspartate.

Threonine biosynthesis, aspartate => homoserine => threonine (module M00018, complete in this genome)
(1) L-Aspartate => 4-Phospho-L-aspartate. ATP + L-Aspartate <=> ADP + 4-Phospho-L-aspartate (R00480, EC 2.7.2.4). Catalysed by aspartate kinase: CEA_G0285, dapG (CEA_G1823).
(2) 4-Phospho-L-aspartate => L-Aspartate 4-semialdehyde. L-Aspartate 4-semialdehyde + Orthophosphate + NADP+ <=> 4-Phospho-L-aspartate + NADPH + H+ (R02291, EC 1.2.1.11). Catalysed by aspartate-semialdehyde dehydrogenase: asd (CEA_G0022), CEA_G0582.
(3) L-Aspartate 4-semialdehyde <=> L-Homoserine. L-Homoserine + NAD+ <=> L-Aspartate 4-semialdehyde + NADH + H+ (R01773, EC 1.1.1.3). Catalysed by homoserine dehydrogenase: CEA_G1009. Alternatively: L-Homoserine + NADP+ <=> L-Aspartate 4-semialdehyde + NADPH + H+ (R01775, EC 1.1.1.3). Catalysed by homoserine dehydrogenase: CEA_G1009.
(4) L-Homoserine => O-Phospho-L-homoserine. ATP + L-Homoserine <=> ADP + O-Phospho-L-homoserine (R01771, EC 2.7.1.39). Catalysed by homoserine kinase: thrB (CEA_G1248).
(5) O-Phospho-L-homoserine => L-Threonine. O-Phospho-L-homoserine + H2O <=> L-Threonine + Orthophosphate (R01466, EC 4.2.3.1). Catalysed by threonine synthase: thrC (CEA_G1010).

Serine biosynthesis, glycerate-3P => serine (module M00020, partly present)
(1) 3-Phospho-D-glycerate <=> 3-Phosphonooxypyruvate. 3-Phospho-D-glycerate + NAD+ <=> 3-Phosphonooxypyruvate + NADH + H+ (R01513, EC 1.1.1.95). Catalysed by D-3-phosphoglycerate dehydrogenase / 2-oxoglutarate reductase: serA (CEA_G0015).
(2) 3-Phosphonooxypyruvate <=> O-Phospho-L-serine. Reaction R04173. No gene is listed for this step.
(3) O-Phospho-L-serine => L-Serine. O-Phospho-L-serine + H2O <=> L-Serine + Orthophosphate (R00582, EC 3.1.3.3). Catalysed by phosphoserine phosphatase: CEA_G3027.

Further reactions
- Glycine <=> L-Serine. 5,10-Methylenetetrahydrofolate + Glycine + H2O <=> Tetrahydrofolate + L-Serine (R00945, EC 2.1.2.1). Catalysed by glycine hydroxymethyltransferase: glyA (CEA_G2279).
- L-Serine => Pyruvate. L-Serine <=> Pyruvate + Ammonia (R00220, EC 4.3.1.17). Catalysed by L-serine dehydratase: CEA_G0685, CEA_G0686.
- L-Threonine <=> Glycine. L-Threonine <=> Glycine + Acetaldehyde (R00751, EC 4.1.2.48). Catalysed by threonine aldolase: CEA_G3424.
- Glycine <=> L-Allothreonine. L-Allothreonine <=> Glycine + Acetaldehyde (R06171, EC 4.1.2.48). Catalysed by threonine aldolase: CEA_G3424.
- L-Serine => Phosphatidylserine. CDP-diacylglycerol + L-Serine <=> CMP + Phosphatidylserine (R01800, EC 2.7.8.8). Catalysed by CDP-diacylglycerol---serine O-phosphatidyltransferase: pssA (CEA_G0688), CEA_G0809.
- L-Serine => L-Tryptophan. L-Serine + Indoleglycerol phosphate <=> L-Tryptophan + D-Glyceraldehyde 3-phosphate + H2O (R02722, EC 4.2.1.20). Catalysed by tryptophan synthase alpha chain: trpA (CEA_G3161); tryptophan synthase beta chain: trpB (CEA_G3162).
- D-Glycerate <=> Hydroxypyruvate. D-Glycerate + NAD+ <=> Hydroxypyruvate + NADH + H+ (R01388, EC 1.1.1.29). Catalysed by glycerate dehydrogenase: CEA_G2952.
- D-Glycerate => 2-Phospho-D-glycerate. D-Glycerate + ATP <=> 2-Phospho-D-glycerate + ADP (R08572, EC 2.7.1.165). Catalysed by glycerate 2-kinase: CEA_G2842.
- 2-Phospho-D-glycerate <=> 3-Phospho-D-glycerate (R01518, EC 5.4.2.11, 5.4.2.12). Catalysed by 2,3-bisphosphoglycerate-dependent phosphoglycerate mutase: gpmA (CEA_G2750); 2,3-bisphosphoglycerate-independent phosphoglycerate mutase: pgm (CEA_G0723).

Compounds on the reference map, across all species
CO2; Ammonia; Pyruvate; Glycine; Glyoxylate; L-Aspartate; L-Serine; L-Tryptophan; L-Cysteine; Tetrahydrofolate; 2-Oxobutanoate; Choline; 5,10-Methylenetetrahydrofolate; Hydroxypyruvate; L-Threonine; 3-Phospho-D-glycerate; Sarcosine; D-Glycerate; L-Homoserine; Creatine; 5-Aminolevulinate; L-Aspartate 4-semialdehyde; Methylglyoxal; Betaine aldehyde; Guanidinoacetate; 2-Phospho-D-glycerate; Betaine; D-Serine; 1,3-Diaminopropane; O-Phospho-L-serine; N,N-Dimethylglycine; O-Phospho-L-homoserine; [Protein]-S8-aminomethyldihydrolipoyllysine; Aminoacetone; Lipoylprotein; L-Cystathionine; Phosphatidylserine; Dihydrolipoylprotein; 4-Phospho-L-aspartate; (R)-1-Aminopropan-2-ol; 3-Phosphonooxypyruvate; L-2,4-Diaminobutanoate; L-2-Amino-3-oxobutanoic acid; L-Allothreonine; Ectoine; N(gamma)-Acetyldiaminobutyrate; 5-Hydroxyectoine; N(alpha)-Acetyl-L-2,4-diaminobutyrate

Modules complete in this genome
- Threonine biosynthesis, aspartate => homoserine => threonine (M00018)

Related pathways
- Glycolysis / Gluconeogenesis; Citrate cycle (TCA cycle); Purine metabolism; Alanine, aspartate and glutamate metabolism; Cysteine and methionine metabolism; Valine, leucine and isoleucine biosynthesis; Lysine biosynthesis; Arginine and proline metabolism; Cyanoamino acid metabolism; D-Amino acid metabolism; Glycerophospholipid metabolism; Pyruvate metabolism; Glyoxylate and dicarboxylate metabolism; Propanoate metabolism; Methane metabolism; Porphyrin metabolism; Sulfur metabolism
